Tetrahydrofolate biosynthesis in Paracoccus suum

Class: Cofactor biosynthesis. Proteins placed by automatic annotation (unreviewed entries).

Sub-pathway: 7,8-dihydrofolate from 2-amino-4-hydroxy-6-hydroxymethyl-7,8-dihydropteridine diphosphate and 4-aminobenzoate
Step 1 of 2: dihydropteroate synthase (EC 2.5.1.15). Genes: folP (DRW48_12945, A0A344PM59)
  (7,8-dihydropterin-6-yl)methyl diphosphate + 4-aminobenzoate = 7,8-dihydropteroate + diphosphate [RHEA:19949]
Step 2 of 2: tetrahydrofolate synthase (EC 6.3.2.17); dihydrofolate synthase (EC 6.3.2.12). Genes: DRW48_01705 (A0A344PGS6)
  (6S)-5,6,7,8-tetrahydrofolyl-(gamma-L-Glu)(n) + L-glutamate + ATP = (6S)-5,6,7,8-tetrahydrofolyl-(gamma-L-Glu)(n+1) + ADP + phosphate + H(+) [RHEA:10580]
  7,8-dihydropteroate + L-glutamate + ATP = 7,8-dihydrofolate + ADP + phosphate + H(+) [RHEA:23584]
  (6R)-5,10-methylenetetrahydrofolyl-(gamma-L-Glu)(n) + L-glutamate + ATP = (6R)-5,10-methylenetetrahydrofolyl-(gamma-L-Glu)(n+1) + ADP + phosphate + H(+) [RHEA:51912]
  10-formyltetrahydrofolyl-(gamma-L-Glu)(n) + L-glutamate + ATP = 10-formyltetrahydrofolyl-(gamma-L-Glu)(n+1) + ADP + phosphate + H(+) [RHEA:51904]

Not placed at a step:
Other members. Genes: folK (DRW48_06850, A0A344PJ86)
